Organism: Utricularia gibba
Source: MapMan bin assignment (PLAZA 5.0)

Regulatory (9):
unitig_32.g11447, unitig_32.g11451, unitig_578.g15752, unitig_60.g25599, unitig_749.g13416, unitig_749.g14297, unitig_8.g3872, unitig_8.g4309, unitig_899.g15373

MapMan bin: Multi-process regulation > PEB protein-dependent signalling
Identifier: 27.8
Parent bin: Multi-process regulation
Child terms with annotated genes: Multi-process regulation > PEB protein-dependent signalling > regulatory protein (PEBP) (9)
